Mycoplasmopsis agalactiae GA568
===============================

Carbohydrate-active enzymes of this genome, by CAZy family (locus or protein name [GenBank protein]).
Taxonomy ID: 2110
Lineage: cellular organisms; Bacteria; Bacillati; Mycoplasmatota; Mycoplasmoidales; Metamycoplasmataceae; Mycoplasmopsis
GlycosylTransferases (GT) in 3 proteins

GT2 (3): V3321_00305 [WVU91029.1]; V3321_01630 [WVU91269.1]; V3321_02575 [WVU90718.1]